One subsystem of EMBL GEMs Janibacter terrae NBRC 107853, a genome-scale metabolic model of Janibacter terrae NBRC 107853: 7 reactions and 8 genes.
The model file names no subsystems; reactions are grouped by the subsystem or pathway that their identifiers have in BiGG, VMH, KEGG or MetaCyc, so a group may be only a fragment of its pathway.

1. Acetyl-CoA synthetase, EC 6.2.1.1
   Acetate + ATP + CoA => Acetyl-CoA + AMP + Diphosphate  (cytosol)
   Genes: WP_068321082.1

2. Acetaldehyde dehydrogenase (acetylating), EC 1.2.1.10
   Acetaldehyde + CoA + NAD+ <=> Acetyl-CoA + H+ + NADH  (cytosol)
   Genes: WP_068327585.1

3. Succinyl-CoA:acetate CoA transferase, EC 2.8.3.18
   Acetate + Succinyl-CoA <=> Acetyl-CoA + Succinate  (cytosol)
   Genes: WP_068324869.1

4. Aldose reductase (acetol)
   Acetol + H+ + NADPH => (S)-Propane-1,2-diol + NADP+  (cytosol)

5. L LACD
   L-Lactate + 2 Ferricytochrome c => Pyruvate + 2 Ferrocytochrome c C42H53FeN8O6S2  (cytosol)
   Genes: WP_068328739.1

6. Alcohol dehydrogenase  reverse rxn  acetaldehyde   ethanol, EC 1.1.1.71
   Acetaldehyde + H+ + NADH => Ethanol + NAD+  (cytosol)
   Genes: WP_068327276.1 or WP_068329564.1

7. Alcohol dehydrogenase (ethanol), EC 1.1.1.71
   Ethanol + NAD+ <=> Acetaldehyde + H+ + NADH  (cytosol)
   Genes: WP_068327276.1 or WP_068328714.1 or WP_068328728.1 or WP_068329564.1

Subsystem: Pyruvate metabolism